Target: GOLT1A
Organism: Homo sapiens
Evidence: text mining, prediction, high-throughput screens or automatic expansion of pathway diagrams; not curated as such by hand
Identifier: Q6ZVE7
Protein name: Vesicle transport protein GOT1A

Text-mined or predicted regulation:
Transcription factors without a cited paper, each regulates transcription of GOLT1A: CEBPA, EGR1, FOXA1, HNF4A, TFAP2C [PAZAR, DoRothEA confidence D]; CEBPB, RAD21 [ENCODE-proximal]; CTCF [ENCODE-proximal, PAZAR, DoRothEA confidence D]; RFX5 [ReMap, DoRothEA confidence D]

Intercellular roles and location: intracellular, transmembrane